Exopolysaccharide biosynthesis - Sphingomonas qomolangmaensis
KEGG pathway sqo00543
Organism: Sphingomonas qomolangmaensis (Prokaryotes > Bacteria > Alphaproteobacteria > Sphingomonas)
Projected from a reference pathway through KEGG orthologs, so not all of it need apply to this organism.
Class: Metabolism > Glycan biosynthesis and metabolism

Genes:
- NMP03_06905: serine acetyltransferase [K00640; EC 2.3.1.30]
- NMP03_10450: sugar transferase [K16566]
- NMP03_14625: glycosyltransferase family 2 protein [K16557; EC 2.4.-.-]
- NMP03_14635: glycosyltransferase [K16564; EC 2.4.-.-]
